# Ascorbate and aldarate metabolism - Parageobacillus toebii NBRC 107807
KEGG pathway ptb00053
Organism: Parageobacillus toebii NBRC 107807 (Prokaryotes > Bacteria > Bacilli > Parageobacillus)
Projected from a reference pathway through KEGG orthologs, so not all of it need apply to this organism.
Class: Metabolism > Carbohydrate metabolism

UDP-GlcA/GalA biosynthesis, UDP-Glc => UDP-GlcA => UDP-GalA (module M00999, complete in this genome):
Step 1: UDP-glucose => UDP-glucuronate. UDP-glucose + H2O + 2 NAD+ <=> UDP-glucuronate + 2 NADH + 2 H+ (R00286, EC 1.1.1.22). Catalysed by UDPglucose 6-dehydrogenase: DER53_03770.
Step 2: UDP-glucuronate <=> UDP-D-galacturonate (R01385, EC 5.1.3.6). Catalysed by UDP-glucuronate 4-epimerase: DER53_00970.

Further reactions:
* D-Glucuronolactone <=> D-Glucarate. D-Glucuronolactone + NAD+ + 2 H2O <=> D-Glucarate + NADH + H+ (R02957, EC 1.2.1.3). Catalysed by aldehyde dehydrogenase (NAD+): DER53_08695, DER53_12550, DER53_14315, DER53_14785.
* 2,5-Dioxopentanoate <=> 2-Oxoglutarate. 2,5-Dioxopentanoate + NADP+ + H2O <=> 2-Oxoglutarate + NADPH + H+ (R00264, EC 1.2.1.3). Catalysed by aldehyde dehydrogenase (NAD+): DER53_08695, DER53_12550, DER53_14315, DER53_14785.

Modules complete in this genome:
* UDP-GlcA/GalA biosynthesis, UDP-Glc => UDP-GlcA => UDP-GalA (M00999)
